Redox homeostasis > ascorbate-based redox regulation > ascorbate metabolism > L-gulose and D-gluconorate biosynthesis pathways > L-gulono-1,4-lactone oxidase (GULLO)
Triticum aestivum, MapMan bin assignment (PLAZA 5.0)

Identifier: 10.5.6.2.1
Parent bin: Redox homeostasis > ascorbate-based redox regulation > ascorbate metabolism > L-gulose and D-gluconorate biosynthesis pathways

Genes assigned to this bin (53):
- LOC123135990 (probable L-gulonolactone oxidase 6)
- LOC123066746 (L-gulonolactone oxidase 2-like)
- LOC123141964 (L-gulonolactone oxidase 2-like)
- LOC123101746 (probable L-gulonolactone oxidase 4)
- LOC123184342 (L-gulonolactone oxidase 2-like)
- LOC123136553 (L-gulonolactone oxidase 3)
- LOC123132483 (L-gulonolactone oxidase 3)
- LOC123144985 (L-gulonolactone oxidase 5-like)
- TraesCS5A03G1260200
- LOC123108491 (probable L-gulonolactone oxidase 4)
- LOC123144060 (L-gulonolactone oxidase 3)
- LOC123169797 (L-gulonolactone oxidase 5-like)
- TraesCS2A03G0258900
- TraesCS7A03G1021100
- LOC123147570 (L-gulonolactone oxidase 2)
- LOC123160313 (L-gulonolactone oxidase 2)
- LOC123116692 (probable L-gulonolactone oxidase 1)
- LOC123163995 (L-gulonolactone oxidase 2-like)
- LOC123089822 (L-gulonolactone oxidase 2)
- TraesCS4D03G0817700
- LOC123155524 (L-gulonolactone oxidase 2-like)
- LOC123131962 (L-gulonolactone oxidase 2)
- TraesCS1D03G0223000
- LOC123159541 (L-gulonolactone oxidase 2-like)
- LOC123154403 (probable L-gulonolactone oxidase 4)
- TraesCS5B03G0261800
- TraesCS4B03G0933500
- TraesCSU03G0091500
- LOC123106721 (L-gulonolactone oxidase 2)
- LOC123164389 (L-gulonolactone oxidase 2)
- TraesCS5A03G1260400
- LOC123092822 (probable L-gulonolactone oxidase 4)
- LOC123048285 (L-gulonolactone oxidase 2)
- LOC123116691 (L-gulonolactone oxidase 2)
- LOC123119844 (L-gulonolactone oxidase 2-like)
- LOC123107558 (L-gulonolactone oxidase 2-like)
- LOC123157605 (L-gulonolactone oxidase 2-like)
- LOC123089614 (L-gulonolactone oxidase 2)
- LOC123125279 (probable L-gulonolactone oxidase 1)
- LOC123150957 (L-gulonolactone oxidase 2)
- TraesCS7A03G0314400
- LOC123169611 (L-gulonolactone oxidase 2)
- LOC123169788 (L-gulonolactone oxidase 2-like)
- LOC123094025 (L-gulonolactone oxidase 2)
- LOC123101824 (probable truncated L-gulonolactone oxidase 7, mitochondrial)
- LOC123089612 (L-gulonolactone oxidase 2)
- TraesCS1B03G0742300
- TraesCS1D03G0009500
- LOC123177331 (L-gulonolactone oxidase 2)
- LOC123143483 (L-gulonolactone oxidase 2)
- LOC123089611 (L-gulonolactone oxidase 2-like)
- TraesCS3A03G1161400
- LOC123100631 (probable L-gulonolactone oxidase 1)
